Phosphotransferase system (PTS) - Halopseudomonas maritima
KEGG pathway harr02060
Organism: Halopseudomonas maritima (Prokaryotes > Bacteria > other Gammaproteobacteria > Halopseudomonas)
Derived from the reference map by orthology, which does not show that the pathway is active here.
Class: Environmental Information Processing > Membrane transport

The phosphoenolpyruvate (PEP)-dependent phosphotransferase system (PTS) is a major mechanism used by bacteria for uptake of carbohydrates, particularly hexoses, hexitols, and disaccharides, where the source of energy is from PEP. The PTS consists of two general components, enzyme I (EI) and histidine phosphocarrier protein (HPr), and of membrane-bound sugar specific permeases (enzymes II). Each enzyme II (EII) complex consists of one or two hydrophobic integral membrane domains (domains C and D) and two hydrophilic domains (domains A and B). EII complexes may exist as distinct proteins or as a single multidomain protein. The PTS catalyzes the uptake of carbohydrates and their conversion into their respective phosphoesters during transport. There are four successive phosphoryl transfers in the PTS. Initial autophosphorylation of EI, using PEP as a substrate, is followed by transfer of the phosphoryl group from EI to HPr. EIIA catalyzes the self-phosphoryl transfer from HPr after which the phosphoryl group is transferred to histidine or cysteine residues of EIIB. The sugar is transported through the membrane-bound EIIC and is phosphorylated by the appropriate sugar-specific EIIB.

## Interactions and regulation (reference wiring, genes placed by orthology)
- Key: -> activation, -| inhibition, => induced expression, =| repressed expression, --- binding, -+- dissociation, ..> indirect effect, -/- lost interaction, ... state change.
- ptsP -> HV822_12710 [ptsO] (phosphorylation)
- HV822_12710 [ptsO] -> ptsN (phosphorylation)
- Nitrogen is linked to ptsN (relation type not given)

## Genes
- ptsP (HV822_05695): phosphoenolpyruvate--protein phosphotransferase [K08484; EC 2.7.3.9]
- HV822_12710: HPr family phosphocarrier protein [K08485]
- ptsN (HV822_12720): PTS IIA-like nitrogen regulatory protein PtsN [K02806; EC 2.7.1.-]
